Citric Acid Cycle in Oceanivirga salmonicida AVG 2115
Subsystem of EMBL GEMs Oceanivirga salmonicida AVG 2115, a genome-scale metabolic model of Oceanivirga salmonicida AVG 2115. It holds 4 reactions and 4 genes.
The model file names no subsystems; reactions are grouped by the subsystem or pathway that their identifiers have in BiGG, VMH, KEGG or MetaCyc, so a group may be only a fragment of its pathway.

reaction | equation | compartment | EC | gene rule | PMID
Oxoglutarate dehydrogenase (dihydrolipoamide S-succinyltransferase) | CoA + S Succinyldihydrolipoamide -> Succinyl-CoA + Dihydrolipoamide | cytosol | 2.3.1.61 | - | -
Citrate lyase | Citrate -> Acetate + Oxaloacetate | cytosol | 4.1.3.6 | WP_067140572.1 and WP_067140574.1 and WP_067140577.1 | -
Malate dehydrogenase | L-Malate + NAD+ <-> H+ + NADH + Oxaloacetate | cytosol | 1.1.1.37 | WP_067139221.1 | -
Fumarase | Fumarate + H2O <-> L-Malate | cytosol | 4.2.1.2 | - | -

Genes: WP_067140572.1, WP_067140574.1, WP_067140577.1, WP_067139221.1